MapMan bin: Cell cycle organisation > DNA replication > preinitiation > DNA topoisomerase (TOP1)
Species: Davidia involucrata
Database: MapMan bin assignment (PLAZA 5.0)
Identifier: 13.2.1.5
Parent bin: Cell cycle organisation > DNA replication > preinitiation

Genes assigned to this bin (2):
- Dinv14748
- Dinv39534
